Organism: Saccharomyces cerevisiae S288C

Components:
HTB1 (Histone H2B.1, UniProt P02293)
HTB2 (Histone H2B.2, UniProt P02294)
HHF1 (Histone H4, UniProt P02309)
HTA2 (Histone H2A.2, UniProt P04912)
NAP1 (Nucleosome assembly protein, UniProt P25293)
KAP114 (Importin subunit beta-5, UniProt P53067)
HHT1 (Histone H3, UniProt P61830)
ABF2 (ARS-binding factor 2, mitochondrial, UniProt Q02486)
HTZ1 (Histone H2A.Z, UniProt Q12692)

Evidence: machine learning method evidence used in automatic assertion (ECO:0008004)

Complex: Predicted complex ABF2-HHF1-HHT1-HTA2 and others
Complex Portal accession: CPX-27860